# External stimuli response > virus > virus infection > resistance factor (BTR1)

Organism: Asparagus officinalis
Source: MapMan bin assignment (PLAZA 5.0)

Genes assigned to this bin (1):
- evm.TU.AsparagusV1_01.671.V1.1

Identifier: 26.11.3.2
Parent bin: External stimuli response > virus > virus infection
